Organism: Mus musculus (translated from human by orthology)

Regulation collected from pathway and interaction resources:
- [this gene product] ([this gene product]) acts on [this gene product] [HINT, PhosphoSite, iPTMnet; PMID 26134571]
- Ar (Androgen receptor) regulates transcription of [this gene product] [HTRIdb; PMID 20610535]
- Phosphorylation at Ser421 by [this gene product] [PhosphoSite]
- Binding partners, no direction known: Ikbkg [InnateDB, Lit-BM-17; PMID 20098747]

Target: Grk4
Identifier: O70291
Protein name: G protein-coupled receptor kinase 4